Drug metabolism - other enzymes in Cupriavidus cauae
Subsystem of 2608999.3 (emmamglass/ProbioticsAndWomensHealth), a genome-scale metabolic model of Cupriavidus cauae. It holds 9 reactions and 12 genes.
The model file names no subsystems; reactions are grouped by the subsystem or pathway that their identifiers have in BiGG, VMH, KEGG or MetaCyc, so a group may be only a fragment of its pathway.
The model names genes by KEGG entries, such as mthd:A3224_07940. These are probably homologs, not this organism's own genes.

- Acetylhydrazine + Acetyl-CoA => Diacetylhydrazine + CoA in the cytosol. acetyl-CoA:acetylhydrazine N-acetyltransferase (EC 2.3.1.5), encoded by mthd:A3224_07940.
- Isoniazid + Acetyl-CoA => N-Acetylisoniazid + CoA in the cytosol. acetyl-CoA: isoniazid N-acetyltransferase (EC 2.3.1.5), encoded by mthd:A3224_07940.
- 5-Fluorodihydrouracil + H2O <=> 2-Fluoro-3-ureidopropionic acid + H+ in the cytosol. 5,6-dihydro-5-fluorouracil amidohydrolase (EC 3.5.2.2), encoded by cgd:CR3_3020.
- 6-Methylmercaptopurine + PRPP <=> 6-Methylthioinosine-5'-monophosphate + PPi + H+ in the cytosol. 6-Methylthiopurine 5'-Monophosphate Ribonucleotide:Diphosphate Phospho-D-Ribosyltransferase (EC 2.4.2.8), encoded by cgd:CR3_2377.
- Mercaptopurine + PRPP <=> 6-Thioinosine 5'-monophosphate + PPi + H+ in the cytosol. 6-Thioinosine 5'-Monophosphate:Diphosphate Phospho-D-Ribosyltransferase (EC 2.4.2.8), encoded by cgd:CR3_2377.
- 6-Thioinosine 5'-monophosphate + H2O + NAD <=> 6-Thioxanthine 5'-monophosphate + NADH + H+ in the cytosol. 6-thioinosine 5'-monophosphate:NAD+ oxidoreductase (EC 1.1.1.205), encoded by dgg:DGI_2200 or cbt:CLH_0376 or ccup:BKK81_09860 or tgg:A3K92_06745 or tgy:X802_06570.
- H2O + ATP + L-Glutamine + 6-Thioxanthine 5'-monophosphate <=> 6-Thioguanosine monophosphate + PPi + AMP + L-Glutamate + 3 H+ in the cytosol. 6-Thioxanthine 5'-Monophosphate:L-Glutamine Amido-Ligase (Amp-Forming) (EC 6.3.5.2), encoded by cgd:CR3_4391 or cgd:CR3_1182 or bhz:ACR54_00502.
- Thioguanine + PRPP <=> PPi + H+ + 6-Thioguanosine monophosphate in the cytosol. 6-Thioguanosine Monophosphate:Diphosphate Phospho-D-Ribosyltransferase (EC 2.4.2.8), encoded by cgd:CR3_2377.
- 5'-Deoxy-5-fluorocytidine + H2O + H+ <=> Doxifluridine + NH3 in the cytosol. 5'-deoxy-5-fluorocytidine aminohydrolase (EC 3.5.4.5), encoded by dau:Daud_2046.

Genes: dgg:DGI_2200, cbt:CLH_0376, ccup:BKK81_09860, tgg:A3K92_06745, tgy:X802_06570, mthd:A3224_07940, cgd:CR3_4391, cgd:CR3_1182, bhz:ACR54_00502, cgd:CR3_3020, cgd:CR3_2377, dau:Daud_2046